One subsystem of G._dulcis_SBML_model (Drrachelmoore/Gloeocapsopsis_dulcis-GEM), a genome-scale metabolic model of Gloeocapsopsis dulcis: 10 reactions.
The model file names no subsystems; reactions are grouped by the subsystem or pathway that their identifiers have in BiGG, VMH, KEGG or MetaCyc, so a group may be only a fragment of its pathway.

reaction | equation | compartment | EC | gene rule | PMID
LL-2,6-Diaminoheptanedioate 2-epimerase | LL-2,6-Diaminopimelate <=> meso-2,6-Diaminopimelate | cytosol | 5.1.1.7 | - | -
UDP-N-acetylmuramoyl-L-alanyl-D-glutamate:(L)-meso-2,6-diaminoheptanedioate gamma-ligase (ADP-forming) | ATP + meso-2,6-Diaminopimelate + UDP-N-acetylmuramoyl-L-alanyl-D-glutamate => ADP + Phosphate + H+ + UDP-N-acetylmuramoyl-L-alanyl-D-gamma-glutamyl-meso-2-6-diaminopimelate | cytosol | 6.3.2.13 | - | -
UDP-N-acetylmuramoyl-L-alanyl-D-glutamyl-meso-2,6-diaminoheptanedioate:D-alanyl-D-alanine ligase(ADP-forming) | ATP + Ala-Ala + UDP-N-acetylmuramoyl-L-alanyl-D-gamma-glutamyl-meso-2-6-diaminopimelate => ADP + Phosphate + H+ + UDP-N-acetylmuramoyl-L-alanyl-D-glutamyl-6-carboxy-L-lysyl-D-alanyl- D-alanine | cytosol | 6.3.2.10, 6.3.2.15 | - | -
meso-2,6-diaminoheptanedioate carboxy-lyase (L-lysine-forming) | H+ + meso-2,6-Diaminopimelate => CO2 + L-Lysine | cytosol | 4.1.1.20 | - | -
LL-2,6-diaminoheptanedioate:2-oxoglutarate aminotransferase | 2-Oxoglutarate + LL-2,6-Diaminopimelate => H2O + L-Glutamate + H+ + tetrahydrodipicolinate | cytosol | 2.6.1.83 | - | -
2,3,4,5-Tetrahydrodipicolinate:NADP+ oxidoreductase | NADP + tetrahydrodipicolinate <=> NADPH + H+ + Dihydrodipicolinate | cytosol | 1.3.1.26 | - | -
2,3,4,5-tetrahydrodipicolinate:NADP+ 4-oxidoreductase | H2O + NADP + tetrahydrodipicolinate <=> NADPH + H+ + (2S,4S)-4-Hydroxy-2,3,4,5-tetrahydrodipicolinate | cytosol | - | - | -
2,3,4,5-tetrahydrodipicolinate:NAD+ 4-oxidoreductase | H2O + NAD + tetrahydrodipicolinate <=> NADH + H+ + (2S,4S)-4-Hydroxy-2,3,4,5-tetrahydrodipicolinate | cytosol | 1.17.1.8 | - | -
L-aspartate-4-semialdehyde hydro-lyase [adding pyruvate and cyclizing; (2S,4S)-4-hydroxy-2,3,4,5-tetrahydrodipicolinate-forming] | Pyruvate + L-Aspartate4-semialdehyde <=> H2O + H+ + (2S,4S)-4-Hydroxy-2,3,4,5-tetrahydrodipicolinate | cytosol | 4.3.3.7 | - | -
rxn03012 | L-2-Amino-6-oxopimelate => H2O + H+ + tetrahydrodipicolinate | cytosol | 3.5.99.- | - | -

Subsystem: Lysine biosynthesis